L-tryptophan degradation via kynurenine pathway in Planotetraspora mira

Class: Amino-acid degradation. Proteins placed by automatic annotation (unreviewed entries).

Sub-pathway: L-kynurenine from L-tryptophan
Step 1 of 2: tryptophan 2,3-dioxygenase (EC 1.13.11.11). Genes: kynA_2 (Pmi06nite_65560, A0A8J3TVJ1), kynA_1 (Pmi06nite_36400, A0A8J3XB62)
  L-tryptophan + O2 = N-formyl-L-kynurenine [RHEA:24536]
